A KEGG organism pathway
Organism: Shewanella frigidimarina (Prokaryotes > Bacteria > other Gammaproteobacteria > Shewanella)
Derived from the reference map by orthology, which does not show that the pathway is active here.

[Reaction sequence 1]
1) Pantothenate => D-4'-Phosphopantothenate. ATP + Pantothenate <=> ADP + D-4'-Phosphopantothenate (R03018, EC 2.7.1.33). Catalysed by type I pantothenate kinase: Sfri_0133.
2) D-4'-Phosphopantothenate => (R)-4'-Phosphopantothenoyl-L-cysteine. CTP + D-4'-Phosphopantothenate + L-Cysteine <=> CMP + Diphosphate + (R)-4'-Phosphopantothenoyl-L-cysteine (R04231, EC 6.3.2.5). Catalysed by phosphopantothenoylcysteine decarboxylase / phosphopantothenate---cysteine ligase: Sfri_3829.
3) (R)-4'-Phosphopantothenoyl-L-cysteine => Pantetheine 4'-phosphate. (R)-4'-Phosphopantothenoyl-L-cysteine <=> Pantetheine 4'-phosphate + CO2 (R03269, EC 4.1.1.36). Catalysed by phosphopantothenoylcysteine decarboxylase / phosphopantothenate---cysteine ligase: Sfri_3829.
4) Pantetheine 4'-phosphate <=> Dephospho-CoA. ATP + Pantetheine 4'-phosphate <=> Diphosphate + Dephospho-CoA (R03035, EC 2.7.7.3). Catalysed by pantetheine-phosphate adenylyltransferase: Sfri_3926.
5) Dephospho-CoA => CoA. ATP + Dephospho-CoA <=> ADP + CoA (R00130, EC 2.7.1.24). Catalysed by dephospho-CoA kinase: Sfri_3786.

[Reaction sequence 2]
1) L-Valine <=> 3-Methyl-2-oxobutanoic acid. L-Valine + 2-Oxoglutarate <=> 3-Methyl-2-oxobutanoic acid + L-Glutamate (R01214, EC 2.6.1.42). Catalysed by branched-chain amino acid aminotransferase: Sfri_0414.
2) 3-Methyl-2-oxobutanoic acid => 2-Dehydropantoate. 5,10-Methylenetetrahydrofolate + 3-Methyl-2-oxobutanoic acid + H2O <=> Tetrahydrofolate + 2-Dehydropantoate (R01226, EC 2.1.2.11). Catalysed by 3-methyl-2-oxobutanoate hydroxymethyltransferase: Sfri_3280.
3) 2-Dehydropantoate <=> (R)-Pantoate. (R)-Pantoate + NADP+ <=> 2-Dehydropantoate + NADPH + H+ (R02472, EC 1.1.1.169). Catalysed by 2-dehydropantoate 2-reductase: Sfri_0730, Sfri_0800.
4) New starting compound: L-Aspartate => beta-Alanine. L-Aspartate <=> beta-Alanine + CO2 (R00489, EC 4.1.1.11). Catalysed by aspartate 1-decarboxylase: Sfri_2643.
5) (R)-Pantoate + beta-Alanine => Pantothenate. ATP + (R)-Pantoate + beta-Alanine <=> AMP + Diphosphate + Pantothenate (R02473, EC 6.3.2.1). Catalysed by pantoate--beta-alanine ligase: Sfri_3281.

[Further reactions]
Pantetheine 4'-phosphate <=> Dephospho-CoA. Dephospho-CoA + H2O <=> Pantetheine 4'-phosphate + AMP (R03036, EC 3.6.1.9). Catalysed by nucleoside triphosphate diphosphatase: Sfri_1050.
CoA + Apo-[acyl-carrier protein] => Acyl-carrier protein + Adenosine 3',5'-bisphosphate. CoA + Apo-[acyl-carrier protein] <=> Adenosine 3',5'-bisphosphate + Acyl-carrier protein (R01625, EC 2.7.8.7, 2.7.8.-). Catalysed by holo-[acyl-carrier protein] synthase: Sfri_2925; 4'-phosphopantetheinyl transferase: Sfri_1245.
Acyl-carrier protein => Pantetheine 4'-phosphate + Apo-[acyl-carrier protein]. Acyl-carrier protein + H2O <=> Pantetheine 4'-phosphate + Apo-[acyl-carrier protein] (R01623, EC 3.1.4.14). Catalysed by acyl carrier protein phosphodiesterase: Sfri_2704.
Pyruvate => (S)-2-Acetolactate. (S)-2-Acetolactate + CO2 <=> 2 Pyruvate (R00226, EC 2.2.1.6). Catalysed by acetolactate synthase I/II/III large subunit: Sfri_1628, Sfri_0422; acetolactate synthase I/III small subunit: Sfri_1627; acetolactate synthase II small subunit: Sfri_0423.
(S)-2-Acetolactate => (R)-2,3-Dihydroxy-3-methylbutanoate. (R)-2,3-Dihydroxy-3-methylbutanoate + NADP+ <=> (S)-2-Acetolactate + NADPH + H+ (R04439, EC 1.1.1.86). Catalysed by ketol-acid reductoisomerase: Sfri_0421.
(R)-2,3-Dihydroxy-3-methylbutanoate => 3-Methyl-2-oxobutanoic acid. (R)-2,3-Dihydroxy-3-methylbutanoate <=> 3-Methyl-2-oxobutanoic acid + H2O (R04441, EC 4.2.1.9). Catalysed by dihydroxy-acid dehydratase: Sfri_0424.
Pantetheine => Pantetheine 4'-phosphate. ATP + Pantetheine <=> ADP + Pantetheine 4'-phosphate (R02971, EC 2.7.1.33). Catalysed by type I pantothenate kinase: Sfri_0133.
N-((R)-Pantothenoyl)-L-cysteine => (R)-4'-Phosphopantothenoyl-L-cysteine. ATP + N-((R)-Pantothenoyl)-L-cysteine <=> ADP + (R)-4'-Phosphopantothenoyl-L-cysteine (R04391, EC 2.7.1.33). Catalysed by type I pantothenate kinase: Sfri_0133.

This pathway is Pantothenate and CoA biosynthesis - Shewanella frigidimarina.
KEGG pathway sfr00770
Class: Metabolism > Metabolism of cofactors and vitamins

[Modules complete in this genome]
Valine/isoleucine biosynthesis, pyruvate => valine / 2-oxobutanoate => isoleucine (M00019)
Coenzyme A biosynthesis, pantothenate => CoA (M00120)
